# A0A8I5ZST4
Organism: Rattus norvegicus (translated from human by orthology)
Evidence: text mining, prediction, high-throughput screens or automatic expansion of pathway diagrams; not curated as such by hand
Identifier: A0A8I5ZST4

Text-mined or predicted regulation:
1. Egr1 regulates transcription of A0A8I5ZST4 [PAZAR, DoRothEA confidence D; PMID 20690147]
2. Transcription factors without a cited paper, each regulates transcription of A0A8I5ZST4: A0A0G2K7Q3, A0A8I5ZJF5, A0A8I6AMA1, A0A8I6APA0, A6HTZ6, A6I0N3, A6JCE7, A6KCI3, Atf3, Atf7, Bhlhe40, Creb1, Crem, Fosl1, Fosl2, Foxk2, Hinfp, Hsf1, Irf9, Jun, Jund, Klf1, Klf5, Maz, Meis2, Mnt, Neurod1, Nfe2l2, Nfkb1, Nfya, Nfyb, Nr2f1, Nr2f2, Pknox1, Q6MG87, Smad1, Sox6, Srebf1, Srebf2, Tcf3, Usf2, Zbtb7a, Zfp318, Zhx2, Znf24 [ReMap, DoRothEA confidence D]; A0A8I5ZMQ8, E2f4, Ets1, Fos, Foxa1, Hnf4a, Mitf, Tfap2c, Zfp263 [PAZAR, DoRothEA confidence D]; Esr1 [PAZAR, ReMap, DoRothEA confidence B]; Gata3 [HOCOMOCO, PAZAR, DoRothEA confidence C]